Trehalose biosynthesis in Chitinasiproducens palmae

Class: Glycan biosynthesis. Proteins placed by automatic annotation (unreviewed entries).

Member: alpha,alpha-trehalose-phosphate synthase (UDP-forming) (EC 2.4.1.15). Genes: SAMN05216551_103240 (A0A1H2PPA6), SAMN05216551_11750 (A0A1H2PVU4), SAMN05216551_114105 (A0A1H2PWS1)
  D-glucose 6-phosphate + UDP-alpha-D-glucose = alpha,alpha-trehalose 6-phosphate + UDP + H(+) [RHEA:18889]
Member: trehalose-phosphatase (EC 3.1.3.12). Genes: SAMN05216551_114106 (A0A1H2PUV0)
  alpha,alpha-trehalose 6-phosphate + H2O = alpha,alpha-trehalose + phosphate [RHEA:23420]
Other members. Genes: SAMN05216551_103191 (A0A1H2PM60)
